Organism: Carica papaya
Source: MapMan bin assignment (PLAZA 5.0)

Genes assigned to this bin (2):
- Cpa.g.sc25.29
- Cpa.g.sc78.41

MapMan bin: Protein modification > targeting peptide maturation > mitochondrion > MPP mitochondrial signal peptidase heterodimer > subunit alpha
Identifier: 18.11.2.2.1
Parent bin: Protein modification > targeting peptide maturation > mitochondrion > MPP mitochondrial signal peptidase heterodimer
